1,6-anhydro-N-acetylmuramate degradation in Janthinobacterium svalbardense

Class: Amino-sugar metabolism. Proteins placed by automatic annotation (unreviewed entries).

Member: anhydro-N-acetylmuramic acid kinase (EC 2.7.1.170). Genes: anmK (CNX70_05020, A0A290WSL5)
  1,6-anhydro-N-acetyl-beta-muramate + ATP + H2O = N-acetyl-D-muramate 6-phosphate + ADP + H(+) [RHEA:24952]
Member: N-acetylmuramic acid 6-phosphate etherase (EC 4.2.1.126). Genes: murQ (CNX70_00945, A0A290WPW5)
  N-acetyl-D-muramate 6-phosphate + H2O = N-acetyl-D-glucosamine 6-phosphate + (R)-lactate [RHEA:26410]
